Organism: Caballeronia glebae. Proteins placed by automatic annotation (unreviewed entries).

Member: anhydro-N-acetylmuramic acid kinase (EC 2.7.1.170). Genes: anmK (AWB82_00395, A0A157ZAF0)
  1,6-anhydro-N-acetyl-beta-muramate + ATP + H2O = N-acetyl-D-muramate 6-phosphate + ADP + H(+) [RHEA:24952]

Pathway: 1,6-anhydro-N-acetylmuramate degradation (amino-sugar metabolism) in Caballeronia glebae.
